# Virion - Human immunodeficiency virus - Trematomus bernacchii (emerald rockcod)
KEGG pathway tben03260
Organism: Trematomus bernacchii (emerald rockcod) (Eukaryotes > Animals > Fishes > other Teleostei)
The steps and any description are KEGG's general ones. This genome's genes are matched to them by orthology.
Class: Genetic Information Processing > Information processing in viruses

## Genes
* 117469825: C-C chemokine receptor type 5 [K04180]
* 117480281: C-C chemokine receptor type 5 [K04180]
* 117480282: C-C chemokine receptor type 5 [K04180]
* 117485871: C-X-C chemokine receptor type 4 [K04189]
* 117488395: C-X-C chemokine receptor type 4 [K04189]
* cd4-1 (117494722): T-cell surface glycoprotein CD4 [K06454]
* 117482016: CD209 antigen-like isoform X1 [K06563]
